Tomato (AsaLap/PlantGEMs): Coumarine and phenylpropanoid biosynthesis (Lignin subunit
Organism: Solanum lycopersicum
4 reactions and 11 genes.

1. 4-Hydroxycinnamyl aldehyde:NADP+ oxidoreductase (CoA-cinnamoylating) (R01615_c), EC 1.2.1.44
   p-Coumaroyl-CoA + NADPH => 4-Hydroxycinnamyl aldehyde + CoA_c + NADP+  (cytosol)
   Genes: Solyc03g116910.3.1

2. Coniferyl aldehyde:NADP+ oxidoreductase (CoA-cinnamoylating) (R02193_c), EC 1.2.1.44
   Feruloyl-CoA + NADPH + H+_c => Coniferyl aldehyde + CoA_c + NADP+  (cytosol)
   Genes: Solyc03g116910.3.1

3. ferulate-5-hydroxylase (R07440_c), EC 1.14.-.-, 1.14.13.-
   Ferulate + NADPH + H+_c + Oxygen_c => 5-Hydroxyferulate + NADP+ + H2O_c  (cytosol)
   Genes: Solyc01g096670.4.1 or Solyc10g078240.2.1 or Solyc01g096670.4.1 or Solyc01g096670.4.1 or Solyc10g078240.2.1 or Solyc01g009370.2.1 or Solyc10g078230.3.1 or Solyc10g078220.2.1 or Solyc09g091570.2.1 or Solyc02g085360.4.1 or Solyc02g084570.4.1 or Solyc02g084570.4.1 or Solyc06g036260.3.1 or Solyc03g007960.3.1

4. 2-Aminomuconate aminohydrolase (R02220_c), EC 1.2.1.44
   Sinapoyl-CoA + NADPH => Sinapoyl aldehyde + CoA_c + NADP+  (cytosol)
   Genes: Solyc03g116910.3.1

Genes: Solyc03g116910.3.1, Solyc01g096670.4.1, Solyc10g078240.2.1, Solyc01g009370.2.1, Solyc10g078230.3.1, Solyc10g078220.2.1, Solyc09g091570.2.1, Solyc02g085360.4.1, Solyc02g084570.4.1, Solyc06g036260.3.1, Solyc03g007960.3.1